Cofactor and Prosthetic Group Biosynthesis in Legionella geestiana ATCC 49504
Subsystem of EMBL GEMs Legionella geestiana ATCC 49504, a genome-scale metabolic model of Legionella geestiana ATCC 49504. It holds 102 reactions and 79 genes.
The model file names no subsystems; reactions are grouped by the subsystem or pathway that their identifiers have in BiGG, VMH, KEGG or MetaCyc, so a group may be only a fragment of its pathway.

- Chorismate + L-Glutamine => 4-amino-4-deoxychorismate + L-Glutamate in the cytosol. 4-amino-4-deoxychorismate synthase (EC 2.6.1.85), encoded by WP_051550823.1 and WP_051550954.1.
- 4-amino-4-deoxychorismate => 4-Aminobenzoate + H+ + Pyruvate in the cytosol. 4-aminobenzoate synthase (EC 4.1.3.38), encoded by WP_028385980.1 or WP_051550908.1.
- 4-Aminobenzoate + 6-hydroxymethyl-dihydropterin pyrophosphate => Dihydropteroate + Diphosphate in the cytosol. Dihydropteroate synthase (EC 2.5.1.15), encoded by WP_035901879.1.
- ATP + Dihydropteroate + L-Glutamate => ADP + 7,8-Dihydrofolate + H+ + Phosphate in the cytosol. Dihydrofolate synthase (EC 6.3.2.17), encoded by WP_028387107.1.
- 7,8-Dihydrofolate + H+ + NADPH <=> NADP+ + 5,6,7,8-Tetrahydrofolate in the cytosol. Dihydrofolate reductase (EC 1.5.1.3), encoded by WP_028387203.1 or WP_028387236.1 or WP_081776679.1.
- Glyceraldehyde 3-phosphate + H+ + Pyruvate => CO2 + 1-deoxy-D-xylulose 5-phosphate in the cytosol. 1-deoxy-D-xylulose 5-phosphate synthase (EC 2.2.1.7), no gene assigned.
- 1-deoxy-D-xylulose 5-phosphate + NAD+ + O-Phospho-4-hydroxy-L-threonine => CO2 + H+ + 2 H2O + NADH + Pyridoxine 5'-phosphate + Phosphate in the cytosol. Pyridoxine 5'-phosphate synthase, encoded by WP_028387237.1 and WP_028387393.1.
- O2 + Pyridoxine 5'-phosphate => Hydrogen peroxide + Pyridoxal 5'-phosphate in the cytosol. Pyridoxine 5'-phosphate oxidase (EC 1.4.3.5), encoded by WP_028386663.1.
- D-Alanine + Pyridoxal 5'-phosphate => Pyridoxamine 5'-phosphate + Pyruvate in the cytosol. D-alanine transaminase, encoded by WP_028386306.1.
- H2O + Pyridoxamine 5'-phosphate => Phosphate + Pyridoxamine in the cytosol. Hypothetical enyme (EC 3.1.3.74), no gene assigned.
- H2O + O2 + Pyridoxamine 5'-phosphate => Hydrogen peroxide + Ammonium + Pyridoxal 5'-phosphate in the cytosol. Pyridoxamine 5'-phosphate oxidase (EC 1.4.3.5), encoded by WP_028386663.1.
- L-Alanine + Pyridoxal 5'-phosphate => Pyridoxamine 5'-phosphate + Pyruvate in the cytosol. Alanine transaminase, encoded by WP_028386306.1.
- ATP + L-Cysteine + L-Glutamate => ADP + Gamma-L-Glutamyl-L-cysteine + H+ + Phosphate in the cytosol. Gamma-glutamylcysteine synthetase (EC 6.3.2.2), no gene assigned.
- ATP + Gamma-L-Glutamyl-L-cysteine + Glycine => ADP + Reduced glutathione + H+ + Phosphate in the cytosol. Glutathione synthetase (EC 6.3.2.3), encoded by WP_028387345.1.
- Oxidized glutathione + H+ + NADPH <=> 2 Reduced glutathione + NADP+ in the cytosol. Glutathione oxidoreductase (EC 1.8.1.7), no gene assigned.
- ATP + L-Glutamate + TRNA (Glu) => AMP + L-Glutamyl-tRNA(Glu) + Diphosphate in the cytosol. Glutamyl-tRNA synthetase (EC 6.1.1.24), encoded by WP_028385925.1.
- L-Glutamyl-tRNA(Glu) + H+ + NADPH => L-Glutamate 1-semialdehyde + NADP+ + TRNA (Glu) in the cytosol. Glutamyl-tRNA reductase (EC 1.2.1.70), encoded by WP_028386587.1.
- L-Glutamate 1-semialdehyde <=> 5-Amino-4-oxopentanoate in the cytosol. Glutamate-1-semialdehyde aminotransferase (EC 5.4.3.8), encoded by WP_028387069.1.
- 2 5-Amino-4-oxopentanoate => H+ + 2 H2O + Porphobilinogen in the cytosol. Porphobilinogen synthase (EC 4.2.1.24), encoded by WP_028386925.1.
- H2O + 4 Porphobilinogen => Hydroxymethylbilane + 4 Ammonium in the cytosol. Hydroxymethylbilane synthase (EC 4.3.1.8), encoded by WP_028387318.1.
- Hydroxymethylbilane => H2O + Uroporphyrinogen III in the cytosol. Uroporphyrinogen-III synthase (EC 4.2.1.75), encoded by WP_028387319.1.
- 4 H+ + Uroporphyrinogen III => 4 CO2 + Coproporphyrinogen III in the cytosol. Uroporphyrinogen decarboxylase (uroporphyrinogen III) (EC 4.1.1.37), encoded by WP_028386681.1.
- Coproporphyrinogen III + 2 H+ + O2 => 2 CO2 + 2 H2O + Protoporphyrinogen IX in the cytosol. Coproporphyrinogen oxidase (O2 required) (EC 1.3.3.3), encoded by WP_028385764.1.
- 1.5 O2 + Protoporphyrinogen IX => 3 H2O + Protoporphyrin in the cytosol. Protoporphyrinogen oxidase (aerobic) (EC 1.3.3.4), encoded by WP_028387067.1 or WP_081776760.1.
- Fe2+ + Protoporphyrin => 2 H+ + Protoheme in the cytosol. Ferrochelatase (EC 4.99.1.1), encoded by WP_028386630.1.
- Farnesyl diphosphate + H2O + Protoheme => Heme O + Diphosphate in the cytosol. Heme O synthase (EC 2.5.1.-), encoded by WP_028385695.1.
- 2 S-Adenosyl-L-methionine + Coproporphyrinogen III => 2 CO2 + 2 5'-Deoxyadenosine + 2 L-Methionine + Protoporphyrinogen IX in the cytosol. Oxygen Independent coproporphyrinogen-III oxidase (EC 1.3.99.22), encoded by WP_028386436.1.
- 5'-Deoxyadenosine + H2O => 5'-deoxyribose + Adenine in the cytosol. 5'-deoxyadenosine nuclosidase, no gene assigned.
- L-Glutamate + 2-Oxo-3-hydroxy-4-phosphobutanoate <=> 2-Oxoglutarate + O-Phospho-4-hydroxy-L-threonine in the cytosol. O-Phospho-4-hydroxy-L-threonine:2-oxoglutarate aminotransferase (EC 2.6.1.52), encoded by WP_028386167.1.
- L-Aspartate + Ubiquinone-8 => H+ + Iminoaspartate + Ubiquinol-8 in the cytosol. L-aspartate oxidase, encoded by WP_028385733.1.
- Dihydroxyacetone phosphate + Iminoaspartate => 2 H2O + Phosphate + Quinolinate in the cytosol. Quinolinate synthase (EC 2.5.1.72), encoded by WP_028385732.1.
- 2 H+ + 5-Phospho-alpha-D-ribose 1-diphosphate + Quinolinate => CO2 + Nicotinate D-ribonucleotide + Diphosphate in the cytosol. Nicotinate-nucleotide diphosphorylase (carboxylating) (EC 2.4.2.19), encoded by WP_028385737.1.
- L-Aspartate + Menaquinone 8 => H+ + Iminoaspartate + Menaquinol 8 in the cytosol. L-aspartate oxidase, encoded by WP_028385733.1.
- L-Aspartate + Fumarate => H+ + Iminoaspartate + Succinate in the cytosol. L-aspartate oxidase (EC 1.5.99), encoded by WP_028385733.1.
- L-Aspartate + O2 => H+ + Hydrogen peroxide + Iminoaspartate in the cytosol. L-aspartate oxidase (EC 1.4.3.16), encoded by WP_028385733.1.
- L-Cysteine + Dethiobiotin => L-Alanine + Biotin + 2 H+ in the cytosol. Biotin synthase (ala-L producing), encoded by WP_028387162.1.
- Dethiobiotin + 2 Sulfur <=> Biotin + Hydrogen sulfide in the cytosol. Biotin synthase (EC 2.8.1.6), no gene assigned.
- S-Adenosyl-L-methionine + Dethiobiotin + Sulfur => Biotin + 5'-Deoxyadenosine + H+ + L-Methionine in the cytosol. Biotin synthase (EC 2.8.1.6), encoded by WP_028387162.1.
- D-Ribulose 5-phosphate => 3,4-dihydroxy-2-butanone 4-phosphate + Formate + H+ in the cytosol. 3,4-Dihydroxy-2-butanone-4-phosphate synthase (EC 4.1.99.12), encoded by WP_028386969.1 or WP_035902627.1.
- 4-(1-D-Ribitylamino)-5-aminouracil + 3,4-dihydroxy-2-butanone 4-phosphate => 6,7-Dimethyl-8-(1-D-ribityl)lumazine + 2 H2O + Phosphate in the cytosol. Riboflavin synthase (EC 2.5.1.78), no gene assigned.
- 2 6,7-Dimethyl-8-(1-D-ribityl)lumazine => 4-(1-D-Ribitylamino)-5-aminouracil + Riboflavin in the cytosol. Riboflavin synthase (EC 2.5.1.9), no gene assigned.
- ATP + Riboflavin => ADP + FMN + H+ in the cytosol. Riboflavin kinase (EC 2.7.1.26), encoded by WP_028387401.1.
- ATP + FMN + H+ => FAD + Diphosphate in the cytosol. FMN adenylyltransferase (EC 2.7.7.2), encoded by WP_028387401.1.
- FMN + H+ + NADH => Reduced FMN + NAD+ in the cytosol. FMN reductase (EC 1.5.1.42), encoded by WP_028385617.1 or WP_028386228.1.
- D-Erythrose 4-phosphate + H2O + NAD+ <=> 4-Phospho-D-erythronate + 2 H+ + NADH in the cytosol. Erythrose 4-phosphate dehydrogenase (EC 1.2.1.72), no gene assigned.
- 4-Phospho-D-erythronate + NAD+ <=> H+ + NADH + 2-Oxo-3-hydroxy-4-phosphobutanoate in the cytosol. Erythronate 4-phosphate (4per) dehydrogenase (EC 1.1.1.290), encoded by WP_028387015.1.
- FAD + H+ + NADH => FADH2 + NAD+ in the cytosol. FAD reductase (EC 1.5.1.45), encoded by WP_028386228.1 or WP_028386987.1.
- FADH2 + 2 Fe3+ => FAD + 2 Fe2+ + 2 H+ in the cytosol. Fe(III) reduction, encoded by WP_028386228.1.
- FADH2 + 2 Fe2+ + 2 IscS with bound sulfur + IscU with bound [2Fe-2S] cluster => FAD + 6 H+ + 2 IscS sulfur acceptor protein + IscU with two bound [2Fe-2S] clusters in the cytosol. ISC [2Fe-2S] Synthesis II, no gene assigned.
- L-Cysteine + IscS sulfur acceptor protein => L-Alanine + IscS with bound sulfur in the cytosol. ISC Cysteine desulfuration, encoded by WP_081776735.1.
- [2Fe-1S] desulfurated iron-sulfur cluster + IscS with bound sulfur + IscU scaffold protein => 4 H+ + IscS sulfur acceptor protein + IscU with bound [2Fe-2S] cluster in the cytosol. ISC [2Fe-2S] regeneration, encoded by WP_028386638.1 and WP_081776735.1.
- FADH2 + 2 H+ + IscU with two bound [2Fe-2S] clusters => FAD + IscU with bound [4Fe-4S] cluster in the cytosol. ISC [4Fe-4S] Reduction, encoded by WP_028386638.1.
- 4 H+ + IscU with bound [4Fe-4S] cluster => [4Fe-4S] iron-sulfur cluster + IscU scaffold protein in the cytosol. ISC [4Fe-4S] Transfer, no gene assigned.
- [4Fe-4S] iron-sulfur cluster + 2 S-Adenosyl-L-methionine + H+ + NAD+ + Octanoate (protein bound) => [2Fe-2S] iron-sulfur cluster + 2 5'-Deoxyadenosine + 2 Fe2+ + Lipoate (protein bound) + 2 L-Methionine + NADH in the cytosol. Lipoate synthase, encoded by WP_028385714.1.
- [2Fe-2S] iron-sulfur cluster + S-Adenosyl-L-methionine + Dethiobiotin => [2Fe-1S] desulfurated iron-sulfur cluster + Biotin + 5'-Deoxyadenosine + H+ + L-Methionine in the cytosol. Biotin synthase, encoded by WP_028387162.1.
- [2Fe-1S] desulfurated iron-sulfur cluster + ATP + H2O + SufBCD scaffold complex + SufSE with bound sulfur => ADP + 5 H+ + Phosphate + SufBCD with bound [2Fe-2S] cluster + SufSE sulfur acceptor complex in the cytosol. SUF [2Fe-2S] regeneration, no gene assigned.
- 4 H+ + SufBCD with bound [2Fe-2S] cluster => [2Fe-2S] iron-sulfur cluster + SufBCD scaffold complex in the cytosol. SUF [2Fe-2S] Transfer, encoded by WP_028386634.1 and WP_028386635.1 and WP_028386636.1 and WP_081776734.1.
- L-Cysteine + SufSE sulfur acceptor complex => L-Alanine + SufSE with bound sulfur in the cytosol. SUF Cysteine desulfuration, no gene assigned.
- Reduced glutathione + H2O => Cys-Gly + L-Glutamate in the periplasm. Glutathione hydralase (periplasmic) (EC 3.4.19, 3.4.19.13), encoded by WP_035901595.1.
- GTP + H2O => 2-Amino-4-hydroxy-6-(erythro-1,2,3-trihydroxypropyl)dihydropteridine triphosphate + Formate + H+ in the cytosol. GTP cyclohydrolase I (EC 3.5.4.16), encoded by WP_028385941.1.
- 2-Amino-4-hydroxy-6-(erythro-1,2,3-trihydroxypropyl)dihydropteridine triphosphate + H2O => Dihydroneopterin monophosphate + H+ + Diphosphate in the cytosol. Dihydroneopterin triphosphate pyrophosphatase (EC 3.6.1.67), encoded by WP_028385590.1 or WP_028386189.1 or WP_028387155.1.
- Dihydroneopterin monophosphate + H2O => Dihydroneopterin + Phosphate in the cytosol. Dihydroneopterin monophosphate dephosphorylase (EC 3.6.1.-), encoded by WP_028385590.1 or WP_028386189.1.
- Dihydroneopterin <=> 6-hydroxymethyl dihydropterin + Glycolaldehyde in the cytosol. Dihydroneopterin aldolase reversible (EC 4.1.2.25), encoded by WP_028386677.1.
- 6-hydroxymethyl dihydropterin + ATP => 6-hydroxymethyl-dihydropterin pyrophosphate + AMP + H+ in the cytosol. 6-hydroxymethyl-dihydropterin pyrophosphokinase (EC 2.7.6.3), no gene assigned.
- GTP + 3 H2O => 2,5-Diamino-6-(ribosylamino)-4-(3H)-pyrimidinone 5'-phosphate + Formate + 2 H+ + Diphosphate in the cytosol. GTP cyclohydrolase II (25drapp) (EC 3.5.4.25), encoded by WP_028386969.1.
- 2,5-Diamino-6-(ribosylamino)-4-(3H)-pyrimidinone 5'-phosphate + H+ + H2O => 5-Amino-6-(5'-phosphoribosylamino)uracil + Ammonium in the cytosol. Diaminohydroxyphosphoribosylaminopryrimidine deaminase (25drapp) (EC 3.5.4.26), encoded by WP_028386967.1.
- 5-Amino-6-(5'-phosphoribosylamino)uracil + H+ + NADPH => 5-Amino-6-(5'-phosphoribitylamino)uracil + NADP+ in the cytosol. 5-amino-6-(5-phosphoribosylamino)uracil reductase (EC 1.1.1.193), encoded by WP_028386967.1.
- 5-Amino-6-(5'-phosphoribitylamino)uracil + H2O => 4-(1-D-Ribitylamino)-5-aminouracil + Phosphate in the cytosol. Pyrimidine phosphatase (EC 3.1.3.-), no gene assigned.
- ATP + GTP => AMP + Guanosine 3'-diphosphate 5'-triphosphate + H+ in the cytosol. GTP diphosphokinase (EC 2.7.6.5), encoded by WP_028387148.1.
- Guanosine 3'-diphosphate 5'-triphosphate + H2O => H+ + Phosphate + Guanosine 3',5'-bis(diphosphate) in the cytosol. Guanosine-5'-triphosphate,3'-diphosphate diphosphatase (EC 3.6.1.40), no gene assigned.
- H2O + Guanosine 3',5'-bis(diphosphate) => GDP + Diphosphate in the cytosol. Guanosine-3',5'-bis(diphosphate) 3'-diphosphatase (EC 3.1.7.2), encoded by WP_028386119.1.
- 4-Methyl-5-(2-hydroxyethyl)-thiazole + ATP => 4-Methyl-5-(2-phosphoethyl)-thiazole + ADP + H+ in the cytosol. Hydroxyethylthiazole kinase (EC 2.7.1.50), encoded by WP_028386987.1.
- 2-Methyl-4-amino-5-hydroxymethylpyrimidine diphosphate + 4-Methyl-5-(2-phosphoethyl)-thiazole + H+ => Diphosphate + Thiamin monophosphate in the cytosol. Thiamine-phosphate diphosphorylase (EC 2.5.1.3), encoded by WP_028386986.1 or WP_028386988.1.
- ATP + Thiamin monophosphate => ADP + Thiamine diphosphate in the cytosol. Thiamine-phosphate kinase (EC 2.7.4.16), encoded by WP_028386303.1.
- 2 H2O + Thiamine diphosphate => H+ + 2 Phosphate + Thiamin in the cytosol. Acidphosphatase (EC 3.1.3.2), no gene assigned.
- 4-Amino-5-hydroxymethyl-2-methylpyrimidine + ATP => 4-Amino-2-methyl-5-phosphomethylpyrimidine + ADP + H+ in the cytosol. Hydroxymethylpyrimidine kinase (ATP) (EC 2.7.1.49), encoded by WP_028386986.1.
- 4-Amino-2-methyl-5-phosphomethylpyrimidine + ATP => 2-Methyl-4-amino-5-hydroxymethylpyrimidine diphosphate + ADP in the cytosol. Phosphomethylpyrimidine kinase (EC 2.7.4.7), encoded by WP_028386986.1.
- Isopentenyl diphosphate <=> Dimethylallyl diphosphate in the cytosol. Isopentenyl-diphosphate D-isomerase (EC 5.3.3.2), encoded by WP_028385973.1.
- Dimethylallyl diphosphate + Isopentenyl diphosphate => Geranyl diphosphate + Diphosphate in the cytosol. Dimethylallyltranstransferase (EC 2.5.1.1), encoded by WP_028386461.1 or WP_065230368.1.
- Geranyl diphosphate + Isopentenyl diphosphate => Farnesyl diphosphate + Diphosphate in the cytosol. Geranyltranstransferase (EC 2.5.1.10), encoded by WP_051550906.1 or WP_065230368.1.
- Farnesyl diphosphate + 5 Isopentenyl diphosphate => All-trans-Octaprenyl diphosphate + 5 Diphosphate in the cytosol. Octaprenyl pyrophosphate synthase (EC 2.5.1.90), encoded by WP_028386129.1.
- 1,4-Dihydroxy-2-naphthoate + All-trans-Octaprenyl diphosphate => 2-Demethylmenaquinone 8 + CO2 + H+ + Diphosphate in the cytosol. 1,4-dihydroxy-2-naphthoate octaprenyltransferase, no gene assigned.
- 4-Hydroxybenzoate + All-trans-Octaprenyl diphosphate => 3-Octaprenyl-4-hydroxybenzoate + Diphosphate in the cytosol. Hydroxybenzoate octaprenyltransferase (EC 2.5.1.39), encoded by WP_028387368.1.
- 3-Octaprenyl-4-hydroxybenzoate + H+ => 2-Octaprenylphenol + CO2 in the cytosol. Octaprenyl-hydroxybenzoate decarboxylase (EC 4.1.1.98), encoded by WP_028385613.1 or WP_028386229.1 or (WP_028385613.1 and WP_028386229.1).
- 2-Octaprenylphenol + 0.5 O2 => 2-Octaprenyl-6-hydroxyphenol in the cytosol. 2-Octaprenylphenol hydroxylase, encoded by WP_028385576.1.
- Farnesyl diphosphate + 8 Isopentenyl diphosphate => 8 Diphosphate + Undecaprenyl diphosphate in the cytosol. Undecaprenyl diphosphate synthase (EC 2.5.1, 2.5.1.31, 2.5.1.), encoded by WP_028386289.1.
- H+ + Octanoyl-ACP (n-C8:0ACP) => Acyl carrier protein + Octanoate (protein bound) in the cytosol. Lipoyl(octanoyl) transferase, encoded by WP_028387080.1.
- 3-Methyl-2-oxobutanoate + H2O + 5,10-Methylenetetrahydrofolate => 2-Dehydropantoate + 5,6,7,8-Tetrahydrofolate in the cytosol. 3-methyl-2-oxobutanoate hydroxymethyltransferase (EC 2.1.2.11), encoded by WP_028385890.1.
- 2-Dehydropantoate + H+ + NADPH => NADP+ + (R)-Pantoate in the cytosol. 2-dehydropantoate 2-reductase (EC 1.1.1.169), no gene assigned.
- Beta-Alanine + ATP + (R)-Pantoate => AMP + H+ + (R)-Pantothenate + Diphosphate in the cytosol. Pantothenate synthase (EC 6.3.2.1), encoded by WP_035901822.1.
- ATP + (R)-Pantothenate => D-4'-Phosphopantothenate + ADP + H+ in the cytosol. Pantothenate kinase (EC 2.7.1.33), encoded by WP_028386332.1.
- D-4'-Phosphopantothenate + CTP + L-Cysteine => N-((R)-4-Phosphopantothenoyl)-L-cysteine + CMP + H+ + Diphosphate in the cytosol. Phosphopantothenate-cysteine ligase (EC 6.3.2.5), encoded by WP_028386787.1.
- N-((R)-4-Phosphopantothenoyl)-L-cysteine + H+ => CO2 + Pantetheine 4'-phosphate in the cytosol. Phosphopantothenoylcysteine decarboxylase (EC 4.1.1.36), encoded by WP_028386787.1.
- ATP + H+ + Pantetheine 4'-phosphate => Dephospho-CoA + Diphosphate in the cytosol. Pantetheine-phosphate adenylyltransferase (EC 2.7.7.3), encoded by WP_028386081.1.
- ATP + Dephospho-CoA => ADP + CoA + H+ in the cytosol. Dephospho-CoA kinase (EC 2.7.1.24), encoded by WP_035903631.1.
- H2O + NAD+ => AMP + 2 H+ + NMN in the cytosol. NAD diphosphatase (EC 3.6.1.9), encoded by WP_028387196.1.
- ATP + H+ + NMN => NAD+ + Diphosphate in the cytosol. Nicotinamide-nucleotide adenylyltransferase (EC 2.7.7.18), encoded by WP_028387109.1.
- ATP + NAD+ => ADP + H+ + NADP+ in the cytosol. NAD kinase (EC 2.7.1.23), encoded by WP_028385673.1.
- ATP + Deamino-NAD+ + Ammonium => AMP + H+ + NAD+ + Diphosphate in the cytosol. NAD synthase (nh3) (EC 6.3.1.5), encoded by WP_035902502.1.
- O-Succinylbenzoyl-CoA => CoA + 1,4-Dihydroxy-2-naphthoate in the cytosol. Naphthoate synthase (EC 4.1.3.36), no gene assigned.
- ATP + Pyridoxal => ADP + H+ + Pyridoxal 5'-phosphate in the cytosol. Pyridoxal kinase (EC 2.7.1.35), no gene assigned.
- ATP + N Ribosylnicotinamide C11H15N2O5 => ADP + H+ + NMN in the cytosol. Ribosylnicotinamide kinase (EC 2.7.1.22), no gene assigned.

Genes: WP_028385980.1, WP_051550908.1, WP_051550823.1, WP_051550954.1, WP_028386306.1, WP_028386967.1, WP_028385733.1, WP_028387162.1, WP_028385764.1, WP_028386436.1, WP_028386969.1, WP_035902627.1, WP_028387203.1, WP_028387236.1, WP_081776679.1, WP_028387107.1, WP_028386677.1, WP_035901879.1, WP_028386461.1, WP_065230368.1, WP_028385590.1, WP_028386189.1, WP_028387155.1, WP_035903631.1, WP_028386228.1, WP_028386987.1, WP_028386630.1, WP_028387401.1, WP_028385617.1, WP_028387069.1, WP_028386587.1, WP_028385925.1, WP_051550906.1, WP_035901595.1, WP_028387345.1, WP_028385941.1, WP_028387148.1, WP_028387368.1, WP_028385695.1, WP_028387318.1, WP_028386986.1, WP_028386638.1, WP_081776735.1, WP_028385973.1, WP_028387080.1, WP_028385714.1, WP_028385890.1, WP_028387196.1, WP_028385673.1, WP_035902502.1, WP_028387109.1, WP_028385737.1, WP_028386129.1, WP_028386167.1, WP_028385613.1, WP_028386229.1, WP_028385576.1, WP_035901822.1, WP_028386663.1, WP_028387237.1, WP_028387393.1, WP_028387015.1, WP_028386332.1, WP_028386925.1, WP_028386787.1, WP_028386119.1, WP_028387067.1, WP_081776760.1, WP_028386081.1, WP_028385732.1, WP_028386634.1, WP_028386635.1, WP_028386636.1, WP_081776734.1, WP_028386303.1, WP_028386988.1, WP_028386289.1, WP_028387319.1, WP_028386681.1